GDP-L-fucose biosynthesis via de novo pathway in Jatropha curcas

Class: Nucleotide-sugar biosynthesis. Proteins placed by automatic annotation (unreviewed entries).

Sub-pathway: GDP-L-fucose from GDP-alpha-D-mannose
Step 2 of 2: GDP-L-fucose synthase (EC 1.1.1.271). Genes: JCGZ_20206 (A0A067JU16)
  GDP-beta-L-fucose + NADP(+) = GDP-4-dehydro-alpha-D-rhamnose + NADPH + H(+) [RHEA:18885]
